Lipid metabolism > sphingolipid biosynthesis > serine C-palmitoyltransferase complex > small regulatory subunit ssSPT
Dioscorea dumetorum, MapMan bin assignment (PLAZA 5.0)

Identifier: 5.4.1.3
Parent bin: Lipid metabolism > sphingolipid biosynthesis > serine C-palmitoyltransferase complex

Genes assigned to this bin (2):
- DDU917G0009
- DDU914G0016
